Target: A6JL80
Organism: Rattus norvegicus (translated from human by orthology)
Evidence: text mining, prediction, high-throughput screens or automatic expansion of pathway diagrams; not curated as such by hand
Identifier: A6JL80

Text-mined or predicted regulation:
Transcription factors without a cited paper, each regulates transcription of A6JL80: A0A8I5ZMQ8, Egr1, Esr1, Foxa1, Gata2, Gata3, Hnf4a, Mitf, Tp53 [PAZAR, DoRothEA confidence D]; A6HC66 [ARACNe-GTEx, ReMap, DoRothEA confidence C]; A6HJ62, A6JL80, A6KCI3, Arid3a, Atf7, Batf, Cebpd, Elf3, Etv4, Foxo1, Hmbox1, Maff, Mafg, Nfe2l1, Nr5a2, Pknox1, Setdb1, Terf1, Terf2, Zfp318, Zfp658 [ReMap, DoRothEA confidence D]; Epas1, Fos [HOCOMOCO, PAZAR, DoRothEA confidence C]; Ets1 [ARACNe-GTEx, PAZAR, DoRothEA confidence D]; Foxp1 [PAZAR, ReMap, DoRothEA confidence B]; Tfap2c [JASPAR, PAZAR, DoRothEA confidence C]